Pathway: Tyrosine metabolism - Candidatus Solibacter usitatus
KEGG pathway sus00350
Organism: Candidatus Solibacter usitatus (Prokaryotes > Bacteria > Acidobacteriota > Solibacter)
Derived from the reference map by orthology, which does not show that the pathway is active here.
Class: Metabolism > Amino acid metabolism

[Tyrosine degradation, tyrosine => homogentisate (module M00044, partly present)]
Step 1: L-Tyrosine <=> 3-(4-Hydroxyphenyl)pyruvate. L-Tyrosine + 2-Oxoglutarate <=> 3-(4-Hydroxyphenyl)pyruvate + L-Glutamate (R00734, EC 2.6.1.1, 2.6.1.9). Catalysed by aspartate aminotransferase: Acid_7274; histidinol-phosphate aminotransferase: Acid_2030, Acid_3339, Acid_3854, Acid_3954, Acid_4166, Acid_4459; aspartate aminotransferase: Acid_0058.
Step 2: 3-(4-Hydroxyphenyl)pyruvate => Homogentisate. 3-(4-Hydroxyphenyl)pyruvate + Oxygen <=> Homogentisate + CO2 (R02521, EC 1.13.11.27). Catalysed by 4-hydroxyphenylpyruvate dioxygenase: Acid_4167.
Step 3: Homogentisate => 4-Maleylacetoacetate. Homogentisate + Oxygen <=> 4-Maleylacetoacetate (R02519, EC 1.13.11.5). Catalysed by homogentisate 1,2-dioxygenase: Acid_6518.
Step 4: 4-Maleylacetoacetate => 4-Fumarylacetoacetate. Reaction R03181. No gene is listed for this step.
Step 5: 4-Fumarylacetoacetate => Acetoacetate + Fumarate. Acetoacetate + Fumarate <=> 4-Fumarylacetoacetate + H2O (R01364, EC 3.7.1.2). Catalysed by fumarylacetoacetase: Acid_6516.

[Catecholamine biosynthesis, tyrosine => dopamine => noradrenaline => adrenaline (module M00042, partly present)]
Step 1: L-Tyrosine => 3,4-Dihydroxy-L-phenylalanine. L-Tyrosine + Oxygen <=> 3,4-Dihydroxy-L-phenylalanine + H2O (R00731, EC 1.14.18.1). Catalysed by tyrosinase: Acid_5081.
Step 2: 3,4-Dihydroxy-L-phenylalanine => Dopamine. 3,4-Dihydroxy-L-phenylalanine <=> Dopamine + CO2 (R02080, EC 4.1.1.28). Catalysed by aromatic-L-amino-acid/L-tryptophan decarboxylase: Acid_1182, Acid_7941.
Step 3: Dopamine => L-Noradrenaline. Reaction R02535. No gene is listed for this step.
Step 4: L-Noradrenaline => L-Adrenaline. Reaction R02533. No gene is listed for this step.

[Further reactions]
5,6-Dihydroxyindole => Indole-5,6-quinone. 2 5,6-Dihydroxyindole + Oxygen <=> 2 Indole-5,6-quinone + 2 H2O (R04884, EC 1.14.18.1). Catalysed by tyrosinase: Acid_5081.
L-Tyrosine <=> Phenol. L-Tyrosine + H2O <=> Phenol + Pyruvate + Ammonia (R00728, EC 4.1.99.2). Catalysed by tyrosine phenol-lyase: Acid_6369.
L-Tyrosine => Tyramine. L-Tyrosine <=> Tyramine + CO2 (R00736, EC 4.1.1.28). Catalysed by aromatic-L-amino-acid/L-tryptophan decarboxylase: Acid_1182, Acid_7941.
Tyramine => 4-Hydroxyphenylacetaldehyde. Tyramine + H2O + Oxygen <=> 4-Hydroxyphenylacetaldehyde + Ammonia + Hydrogen peroxide (R02382, EC 1.4.3.21). Catalysed by primary-amine oxidase: Acid_0916, Acid_6105.
L-Tyrosine => Dopaquinone. 3,4-Dihydroxy-L-phenylalanine + L-Tyrosine + Oxygen <=> Dopaquinone + 3,4-Dihydroxy-L-phenylalanine + H2O (R02078, EC 1.14.18.1). Catalysed by tyrosinase: Acid_5081.
2,4-Dihydroxyhept-2-enedioate => Succinate semialdehyde. Succinate semialdehyde + Pyruvate <=> 2,4-Dihydroxyhept-2-enedioate (R01647, EC 4.1.2.52). Catalysed by 4-hydroxy-2-oxoheptanedioate aldolase: Acid_1046, Acid_3281, Acid_3980.
Succinate semialdehyde => Succinate. Succinate semialdehyde + NAD+ + H2O <=> Succinate + NADH + H+ (R00713, EC 1.2.1.16). Catalysed by succinate-semialdehyde dehydrogenase / glutarate-semialdehyde dehydrogenase: Acid_1786, Acid_6538.
Succinate semialdehyde => Succinate. Succinate semialdehyde + NADP+ + H2O <=> Succinate + NADPH + H+ (R00714, EC 1.2.1.16, 1.2.1.79). Catalysed by succinate-semialdehyde dehydrogenase / glutarate-semialdehyde dehydrogenase: Acid_1786, Acid_6538.
Dopamine => 3,4-Dihydroxyphenylacetaldehyde. Dopamine + H2O + Oxygen <=> 3,4-Dihydroxyphenylacetaldehyde + Ammonia + Hydrogen peroxide (R04300, EC 1.4.3.21). Catalysed by primary-amine oxidase: Acid_0916, Acid_6105.
3,4-Dihydroxyphenylethyleneglycol <=> 3,4-Dihydroxymandelaldehyde. 3,4-Dihydroxyphenylethyleneglycol + NAD+ <=> 3,4-Dihydroxymandelaldehyde + NADH + H+ (R04880, EC 1.1.1.1). Catalysed by alcohol dehydrogenase, propanol-preferring: Acid_5165, Acid_7928.

[Compounds on the reference map, across all species]
Pyruvate; Succinate; L-Tyrosine; Fumarate; Phenol; Acetoacetate; Succinate semialdehyde; 3,4-Dihydroxy-L-phenylalanine; Tyramine; Hydroquinone; Homogentisate; L-Noradrenaline; 2,5-Dihydroxybenzoate; 4-Hydroxyphenylacetate; L-Adrenaline; 4-Coumarate; Dopaquinone; 4-Maleylacetoacetate; 3,5-Diiodo-L-tyrosine; 4-Fumarylacetoacetate; 3,4-Dihydroxyphenylacetate; 3-(4-Hydroxyphenyl)pyruvate; Maleic acid; L-Dopachrome; Thyroxine; Rosmarinate; Maleylpyruvate; N-Methyltyramine; Triiodothyronine; 3-Fumarylpyruvate; 3-Iodo-L-tyrosine; 2-Oxohept-3-enedioate; 4-Chlorophenylacetate; Dopamine; 4-Hydroxyphenylacetaldehyde; (R)-3-(4-Hydroxyphenyl)lactate; 3,4-Dihydroxyphenylacetaldehyde; 3-(3,4-Dihydroxyphenyl)pyruvate; 5-Carboxy-2-oxohept-3-enedioate; 5,6-Dihydroxyindole-2-carboxylate; 5-Carboxymethyl-2-hydroxymuconate; 3-Amino-3-(4-hydroxyphenyl)propanoate; 2-Hydroxy-5-carboxymethylmuconate semialdehyde; 4-(L-Alanin-3-yl)-2-hydroxy-cis,cis-muconate 6-semialdehyde; 5-(L-Alanin-3-yl)-2-hydroxy-cis,cis-muconate 6-semialdehyde; 4-Hydroxyphenylacetyl-CoA; 2-Hydroxy-3-(4-hydroxyphenyl)propenoate; 3,4-Dihydroxyphenylethyleneglycol; 3,4-Dihydroxymandelaldehyde; 5,6-Dihydroxyindole; Indole-5,6-quinone; 3,4-Dihydroxymandelate; 3-Methoxy-4-hydroxyphenylacetaldehyde; Homovanillate; 3-Methoxy-4-hydroxyphenylglycolaldehyde; 3-Methoxy-4-hydroxymandelate; Gentisate aldehyde; 3-Methoxytyramine; L-Metanephrine; L-Normetanephrine; 3-Hydroxyphenylacetate; 3-Methoxy-4-hydroxyphenylethyleneglycol; 4-Hydroxyphenylacetylglutamic acid; p-Hydroxyphenylacetylglycine; 2-Hydroxyhepta-2,4-dienedioate; 2-Carboxy-2,3-dihydro-5,6-dihydroxyindole; 4-Hydroxyphenylethanol; Salidroside; Stizolobate; Stizolobinate; Hordenine; 2,4-Dihydroxyhept-2-enedioate; 3,4-Dihydroxyphenylpropanoate; Cysteinyldopa; Phaeomelanin; Eumelanin; 5,6-Indolequinone-2-carboxylic acid; (R)-3-(3,4-Dihydroxyphenyl)lactate; Atromentin

[Related pathways]
Citrate cycle (TCA cycle); Phenylalanine metabolism; Phenylalanine, tyrosine and tryptophan biosynthesis; Pyruvate metabolism; Butanoate metabolism
